One subsystem of AGORA2 Clostridium butyricum DKU 01, a genome-scale metabolic model of Clostridium butyricum DKU 01, version 2.01: 19 reactions and 10 genes.

- Citrate ⇌ cis-Aconitate + Water in the cytosol. aconitase (half-reaction A, Citrate hydro-lyase) (EC 4.2.1.3), encoded by unknown gene and CBDKU1_RS15070.
- cis-Aconitate + Water ⇌ Isocitrate in the cytosol. aconitase (half-reaction B, Isocitrate hydro-lyase) (EC 4.2.1.3), encoded by unknown gene and CBDKU1_RS15070.
- Isocitrate + Nicotinamide adenine dinucleotide → 2-Oxoglutarate + Carbon dioxide + Nicotinamide adenine dinucleotide - reduced in the cytosol. isocitrate dehydrogenase NAD irreversible, no gene assigned.
- 2-Oxoglutarate + proton + Thiamine diphosphate → 3-Carboxy-1-hydroxypropyl-ThPP + Carbon dioxide in the cytosol. 2-oxoglutarate dehydrogenase (EC 1.2.4.2), encoded by 1306409.3.1078_13.peg.
- 3-Carboxy-1-hydroxypropyl-ThPP + lipoamide ⇌ S-Succinyldihydrolipoamide + Thiamine diphosphate in the cytosol. 3-Carboxy-1-hydroxypropyl-ThPP:lipoamide (EC 1.2.4.2), encoded by 1306409.3.1078_13.peg.
- Isocitrate + Nicotinamide adenine dinucleotide phosphate → 2-Oxoglutarate + Carbon dioxide + Nicotinamide adenine dinucleotide phosphate - reduced in the cytosol. Isocitrate Dehydrogenase (NADP) (EC 1.1.1.42), encoded by 1306409.3.2156_7.peg.
- Citrate + Coenzyme A + proton ⇌ Acetyl-CoA + Water + Oxaloacetate in the cytosol. Oxaloacetate synthase, reversible (EC 2.3.3.1, 2.3.3.3, 4.1.3.7), encoded by CBDKU1_RS07435 or WP_003427701.1.
- L-malate + Nicotinamide adenine dinucleotide ⇌ proton + Nicotinamide adenine dinucleotide - reduced + Oxaloacetate in the cytosol. Malate Dehydrogenase (EC 1.1.1.299, 1.1.1.37), no gene assigned.
- ITP(3-) + Oxaloacetate → Carbon dioxide + IDP(3-) + Phosphoenolpyruvate in the cytosol. ITP oxaloacetate carboxy lyase adding ITP phosphoenolpyruvate forming, irreversible, encoded by WP_003428448.1 or CBDKU1_RS09600.
- ATP + Oxaloacetate → ADP + Carbon dioxide + Phosphoenolpyruvate in the cytosol. phosphoenolpyruvate carboxykinase (EC 4.1.1.49), encoded by 1306409.3.2071_20.peg.
- Flavin adenine dinucleotide reduced + Ubiquinone-8 ⇌ Flavin adenine dinucleotide oxidized + Ubiquinol-8 in the cytosol. succinate dehyrdogenase (EC 1.3.99.1), no gene assigned.
- dihydrolipoamide + Succinyl-CoA → S-Succinyldihydrolipoamide + Coenzyme A in the cytosol. succinyl-CoA:enzyme N6-(dihydrolipoyl)lysine S-succinyltransferase, irreversible, encoded by 1306409.3.1078_13.peg.
- Fumarate + Menaquinol 8 → Menaquinone 8 + Succinate in the cytosol. fumarate reductase (EC 1.3.99.1), no gene assigned.
- Flavin adenine dinucleotide oxidized + Succinate ⇌ Flavin adenine dinucleotide reduced + Fumarate in the cytosol. succinate dehydrogenase (EC 1.3.5.2), no gene assigned.
- 2-Demethylmenaquinol 8 + Fumarate → 2-Demethylmenaquinone 8 + Succinate in the cytosol. fumarate reductase (EC 1.3.99.1), no gene assigned.
- Ubiquinone-8 + Succinate → Fumarate + Ubiquinol-8 in the cytosol. succinate dehydrogenase (irreversible) (EC 1.3.5.2), no gene assigned.
- Fumarate + Ubiquinol-8 → Ubiquinone-8 + Succinate in the cytosol. fumarate reductase (EC 1.3.99.1), no gene assigned.
- Fumarate + Water ⇌ L-malate in the cytosol. Fumarase (EC 4.2.1.2), encoded by 1306409.3.2037_36.peg.
- L-malate + Nicotinamide adenine dinucleotide → Carbon dioxide + Nicotinamide adenine dinucleotide - reduced + Pyruvate in the cytosol. malic enzyme (NAD) (EC 1.1.1.38), encoded by WP_003430530.1.

Genes: 1306409.3.1078_13.peg, CBDKU1_RS15070, 1306409.3.2037_36.peg, 1306409.3.2156_7.peg, WP_003430530.1, WP_003428448.1, CBDKU1_RS09600, CBDKU1_RS07435, WP_003427701.1, 1306409.3.2071_20.peg

Subsystem: Citric acid cycle